# Teichoic acid biosynthesis - Methyloceanibacter caenitepidi
KEGG pathway mcg00552
Organism: Methyloceanibacter caenitepidi (Prokaryotes > Bacteria > Alphaproteobacteria > Methyloceanibacter)
Projected from a reference pathway through KEGG orthologs, so not all of it need apply to this organism.
Only part of this genome's gene assignments is listed here.
Class: Metabolism > Glycan biosynthesis and metabolism

[Reactions]
* di-trans,poly-cis-Undecaprenyl diphosphate => di-trans,poly-cis-Undecaprenyl phosphate. di-trans,poly-cis-Undecaprenyl diphosphate + H2O <=> di-trans,poly-cis-Undecaprenyl phosphate + Orthophosphate (R05627, EC 3.6.1.27). Catalysed by undecaprenyl-diphosphatase: GL4_0529.
* UDP-N-acetyl-alpha-D-glucosamine => UDP-2-acetamido-4-dehydro-2,6-dideoxyglucose. UDP-N-acetyl-alpha-D-glucosamine <=> UDP-2-acetamido-4-dehydro-2,6-dideoxyglucose + H2O (R10266, EC 4.2.1.135). Catalysed by UDP-N-acetylglucosamine 4,6-dehydratase: GL4_0935.
